Path2Models BMID000000142656: D-Glutamine and D-glutamate metabolism
Organism: Advenella kashmirensis (strain DSM 17095 / LMG 22695 / WT001)
4 reactions and 5 genes.
The model assigns no subsystems; reactions are grouped by the KEGG pathway of their KEGG reaction, so a group may be only a fragment of its pathway. Arrows are two-way because the pipeline did not curate directions.

1. UDP-N-acetylmuramate:L-alanine ligase (ADP-forming), EC 6.3.2.8
   H(+) + UDP-N-acetylmuramoyl-L-alaninate(3-) + ADP + phosphate <=> ATP + L-alanine zwitterion + UDP-N-acetyl-alpha-D-muramate  (intracellular)
   Genes: TKWG_18665

2. L-Glutamine amidohydrolase, EC 1.4.1.13, 1.4.7.1, 3.5.1.2, 3.5.1.38, 4.3.3.6, 6.3.5.4, 6.3.5.5
   H2O + L-glutamine zwitterion <=> NH4(+) + L-glutamate  (intracellular)
   Genes: TKWG_11330

3. L-Glutamate:NADP+ oxidoreductase (deaminating), EC 1.4.1.13, 1.4.1.2, 1.4.1.3, 1.4.1.4
   H2O + NADP(+) + L-glutamate <=> H(+) + NH4(+) + 2-oxoglutarate + NADPH  (intracellular)
   Genes: TKWG_17350 or TKWG_03095 or TKWG_05430

4. L-glutamate:NAD+ oxidoreductase (deaminating), EC 1.4.1.2, 1.4.1.3, 1.4.1.4
   H2O + NAD(+) + L-glutamate <=> H(+) + NADH(2-) + NH4(+) + 2-oxoglutarate  (intracellular)
   Genes: TKWG_17350 or TKWG_03095 or TKWG_05430

Genes: TKWG_17350, TKWG_03095, TKWG_05430, TKWG_18665, TKWG_11330